PK07976.2 targets
Cannabis sativa, PlantRegMap

Method: promoter scan with the factor's binding motif, no further support

Genes with the motif in their promoter (652):
PK00090.1, PK00153.2, PK00153.2_2, PK00182.1, PK00182.2, PK00260.1_99, PK00261.3, PK00261.6, PK00471.1, PK00614.1, PK00614.1_2, PK00633.1_2, PK00633.1_3, PK00633.2_2, PK00633.2_3, PK00633.5_2, PK00633.5_3, PK00650.2, PK01023.14_98, PK01038.8, PK01070.1, PK01122.1_2, PK01187.2_4, PK01269.6, PK01273.1,
PK01327.4, PK01350.1, PK01365.1_3, PK01392.1, PK01403.1, PK01487.1_95, PK01556.3_10, PK01641.1_10, PK01641.1_11, PK01641.1_13, PK01641.1_14, PK01641.1_15, PK01641.1_16, PK01641.1_17, PK01641.1_18, PK01641.1_20, PK01641.1_21, PK01641.1_24, PK01641.1_25, PK01641.1_29, PK01641.1_30, PK01641.1_31, PK01641.1_33, PK01641.1_34, PK01641.1_36,
PK01641.1_37, PK01641.1_39, PK01641.1_4, PK01641.1_40, PK01641.1_41, PK01641.1_42, PK01641.1_43, PK01641.1_44, PK01641.1_45, PK01641.1_46, PK01641.1_47, PK01641.1_52, PK01641.1_53, PK01641.1_6, PK01641.1_7, PK01641.1_9, PK01700.1, PK01751.1, PK01751.1_2, PK01795.7, PK01869.1, PK01869.1_2, PK02148.1_2, PK02151.1_2, PK02171.1_2,
PK02171.2, PK02181.1, PK02181.2, PK02207.1_2, PK02413.1_4, PK02452.1, PK02569.1_2, PK02677.2_113, PK02703.2, PK02703.2_2, PK02743.2, PK02790.1, PK02987.2_10, PK02987.2_106, PK02987.2_208, PK02987.2_256, PK02987.4_123, PK02987.4_15, PK02987.4_249, PK02987.4_295, PK02987.4_302, PK03011.1_2, PK03045.1_7, PK03045.2_4, PK03048.1_3,
PK03120.1, PK03136.2, PK03156.1, PK03156.1_2, PK03163.1, PK03163.1_2, PK03163.1_3, PK03240.1, PK03387.1, PK03609.1_2, PK03609.3_3, PK03698.1_2, PK03698.1_3, PK03698.1_4, PK03704.2, PK03704.3, PK03739.1, PK03791.1, PK03814.1_2, PK03814.2_2, PK03829.1, PK03856.1, PK04100.1_5, PK04149.2, PK04189.2,
PK04189.2_3, PK04286.1, PK04392.1, PK04392.1_2, PK04549.1, PK04549.2, PK04653.1, PK04660.2, PK04670.1_2, PK04671.1, PK04705.2, PK04766.1_2, PK04941.1_2, PK04941.1_3, PK04941.1_4, PK05153.1, PK05324.1_2, PK05353.1, PK05421.1, PK05440.3, PK05467.1, PK05591.1, PK05598.1_3, PK05645.1, PK05664.1_2,
PK05688.2_2, PK05777.1_3, PK06015.1_4, PK06015.2_3, PK06160.1_3, PK06544.2, PK06549.1, PK06614.4_132, PK06614.4_149, PK06614.4_162, PK06614.4_170, PK06614.4_217, PK06614.4_223, PK06614.4_67, PK06614.4_71, PK06614.4_93, PK06673.1_2, PK06694.1, PK06840.1, PK06840.2, PK06877.1, PK07082.1, PK07113.2, PK07113.2_2, PK07163.2,
PK07175.1, PK07213.1_2, PK07213.2_2, PK07314.1_3, PK07330.2, PK07330.3, PK07388.1_4, PK07492.2, PK07596.1, PK07596.1_2, PK07796.1_3, PK07887.1, PK07887.1_2, PK08032.3, PK08090.1, PK08096.1, PK08180.1_2, PK08190.1_3, PK08225.2, PK08272.1, PK08272.1_2, PK08387.1_9, PK08612.1_3, PK08983.2, PK09041.1_2,
PK09135.1_2, PK09140.2_2, PK09189.1_2, PK09230.1, PK09230.2, PK09235.1, PK09297.1_2, PK09412.1, PK09458.3, PK09458.3_2, PK09513.1_2, PK09547.1_2, PK09639.2, PK09656.1, PK09664.2, PK09882.1, PK09970.1, PK10001.1_2, PK10024.1_2, PK10024.1_4, PK10073.5, PK10074.2, PK10074.2_2, PK10122.6, PK10150.1,
PK10153.1, PK10191.2, PK10191.2_2, PK10341.1_2, PK10342.1_3, PK10342.1_4, PK10639.1_2, PK10639.2, PK10691.1, PK10983.5_32, PK11018.1_43, PK11181.1_3, PK11336.1, PK11446.1_4, PK11446.1_5, PK11484.1, PK11536.1, PK11599.1_3, PK11599.1_4, PK11756.1_4, PK11838.1_2, PK11854.1_2, PK11906.1_2, PK11908.2_3, PK11980.1_4,
PK12079.1_4, PK12079.1_5, PK12079.1_6, PK12110.1_3, PK12110.1_4, PK12211.1_2, PK12297.1, PK12424.1, PK12506.1, PK12638.1_3, PK12638.2, PK12682.1_3, PK12682.1_6, PK12682.1_7, PK12683.1_3, PK12834.1_8, PK13061.1, PK13175.1, PK13175.1_2, PK13200.2, PK13506.1, PK13688.1, PK13823.1, PK13823.1_2, PK13880.1_2,
PK13880.2, PK13984.1, PK14052.2, PK14052.2_2, PK14263.1, PK14263.1_2, PK14296.1, PK14326.1_2, PK14376.1_2, PK14497.2, PK14497.2_2, PK14509.1, PK14587.1_3, PK14625.1_4, PK14625.2_5, PK14634.1, PK14634.1_2, PK14680.1, PK14707.1, PK14757.1, PK14771.1, PK14834.1, PK14883.1, PK14906.1, PK14906.1_10,
PK14906.1_100, PK14906.1_101, PK14906.1_102, PK14906.1_103, PK14906.1_104, PK14906.1_105, PK14906.1_106, PK14906.1_107, PK14906.1_108, PK14906.1_109, PK14906.1_11, PK14906.1_110, PK14906.1_111, PK14906.1_112, PK14906.1_113, PK14906.1_114, PK14906.1_115, PK14906.1_116, PK14906.1_117, PK14906.1_118, PK14906.1_119, PK14906.1_12, PK14906.1_120, PK14906.1_121, PK14906.1_122,
PK14906.1_123, PK14906.1_124, PK14906.1_125, PK14906.1_126, PK14906.1_127, PK14906.1_128, PK14906.1_129, PK14906.1_13, PK14906.1_130, PK14906.1_131, PK14906.1_132, PK14906.1_133, PK14906.1_134, PK14906.1_135, PK14906.1_136, PK14906.1_137, PK14906.1_138, PK14906.1_139, PK14906.1_14, PK14906.1_140, PK14906.1_141, PK14906.1_142, PK14906.1_143, PK14906.1_144, PK14906.1_145,
PK14906.1_146, PK14906.1_15, PK14906.1_16, PK14906.1_17, PK14906.1_18, PK14906.1_19, PK14906.1_2, PK14906.1_20, PK14906.1_21, PK14906.1_22, PK14906.1_23, PK14906.1_24, PK14906.1_25, PK14906.1_26, PK14906.1_27, PK14906.1_28, PK14906.1_29, PK14906.1_3, PK14906.1_30, PK14906.1_31, PK14906.1_32, PK14906.1_33, PK14906.1_34, PK14906.1_35, PK14906.1_36,
PK14906.1_37, PK14906.1_38, PK14906.1_39, PK14906.1_4, PK14906.1_40, PK14906.1_41, PK14906.1_42, PK14906.1_43, PK14906.1_44, PK14906.1_45, PK14906.1_46, PK14906.1_47, PK14906.1_48, PK14906.1_49, PK14906.1_5, PK14906.1_50, PK14906.1_51, PK14906.1_52, PK14906.1_53, PK14906.1_54, PK14906.1_55, PK14906.1_56, PK14906.1_57, PK14906.1_58, PK14906.1_59,
PK14906.1_6, PK14906.1_60, PK14906.1_61, PK14906.1_62, PK14906.1_63, PK14906.1_64, PK14906.1_65, PK14906.1_66, PK14906.1_67, PK14906.1_68, PK14906.1_69, PK14906.1_7, PK14906.1_71, PK14906.1_72, PK14906.1_73, PK14906.1_74, PK14906.1_75, PK14906.1_76, PK14906.1_77, PK14906.1_78, PK14906.1_8, PK14906.1_80, PK14906.1_81, PK14906.1_82, PK14906.1_83,
PK14906.1_84, PK14906.1_85, PK14906.1_86, PK14906.1_88, PK14906.1_89, PK14906.1_9, PK14906.1_90, PK14906.1_91, PK14906.1_92, PK14906.1_93, PK14906.1_94, PK14906.1_95, PK14906.1_96, PK14906.1_97, PK14906.1_98, PK14906.1_99, PK14964.1, PK14964.1_2, PK15025.1_2, PK15234.1_3, PK15405.1, PK15471.1, PK15471.1_2, PK15507.1, PK15642.1_2,
PK15647.1_2, PK15733.1, PK15822.1, PK15932.1, PK16006.1, PK16122.1_3, PK16171.1, PK16280.1, PK16282.1_3, PK16297.1, PK16299.1_103, PK16299.1_154, PK16299.1_216, PK16299.1_331, PK16308.1, PK16403.1, PK16403.2, PK16456.2, PK16475.1, PK16475.1_2, PK16506.1_15, PK16518.1, PK16518.1_2, PK16518.2, PK16518.2_2,
PK16518.3, PK16518.3_2, PK16553.1, PK16670.1, PK16681.1, PK16807.2, PK16807.2_2, PK16819.1, PK16867.1, PK16867.1_2, PK16867.1_4, PK17008.1_3, PK17114.2_2, PK17239.2_4, PK17287.1_2, PK17320.1, PK17346.1_3, PK17346.1_5, PK17556.1, PK17694.1, PK17783.1_2, PK17783.2_2, PK17892.1, PK17892.1_2, PK18035.1_2,
PK18035.1_3, PK18174.1_3, PK18174.1_4, PK18198.1_3, PK18238.2, PK18601.1, PK18787.1, PK18827.1, PK18838.1_4, PK18873.1_2, PK18998.1, PK19674.6, PK19966.1, PK19982.1_9, PK20007.1, PK20049.1, PK20093.1, PK20285.1, PK20379.1_2, PK20379.2, PK20445.2, PK20512.1, PK20572.1_3, PK20572.1_4, PK20644.1,
PK20661.1, PK20661.1_2, PK20690.1_3, PK20696.1, PK20696.3, PK20700.1, PK20870.1, PK20888.2, PK20888.2_2, PK20888.2_3, PK20888.2_4, PK21001.1, PK21138.1, PK21148.1_3, PK21158.1, PK21382.1, PK21563.1, PK21563.1_2, PK21606.1, PK21698.1_8, PK21726.1, PK21726.1_2, PK21902.1, PK21917.2, PK21917.2_2,
PK21917.2_3, PK21917.2_5, PK21917.2_6, PK22260.1_5, PK22352.1_2, PK22540.1, PK22540.1_2, PK22540.1_3, PK22780.1, PK22782.2, PK22813.1, PK22960.1_10, PK22960.1_5, PK23073.2, PK23164.1, PK23292.1, PK23292.1_2, PK23329.1_2, PK23440.1_2, PK23456.1_3, PK23554.1_3, PK23582.1, PK23611.1, PK23694.1, PK23739.1,
PK23839.1, PK23839.1_2, PK23853.1_2, PK23853.1_3, PK23943.1, PK23959.1_2, PK24132.2, PK24376.1_4, PK24524.1, PK24524.1_2, PK24590.1, PK24612.1, PK24838.1_3, PK24865.1_3, PK25172.1, PK25183.1, PK25183.1_2, PK25267.1, PK25302.1, PK25302.1_2, PK25337.1_2, PK25339.1_2, PK25350.1_2, PK25381.2, PK25381.2_2,
PK25436.1, PK25492.1, PK25494.1, PK25494.1_2, PK25494.1_3, PK25494.1_4, PK25722.1_4, PK25794.1, PK25834.1_65, PK25883.1, PK25918.1, PK25953.1, PK26126.1, PK26219.1, PK26518.1_2, PK26518.1_3, PK26693.1, PK26704.1, PK26761.1, PK26849.1_2, PK26863.1, PK26938.1_2, PK26987.1, PK27070.1_232, PK27070.1_25,
PK27106.1_7, PK27171.1, PK27190.1, PK27322.1, PK27381.1, PK27462.1, PK27492.1, PK27492.2, PK27873.1_2, PK27928.1_2, PK28024.1, PK28694.1, PK28768.1, PK29022.1, PK29079.1_4, PK29151.1, PK29151.1_4, PK29207.1_2, PK29207.1_3, PK29323.1, PK29388.1_4, PK29406.1, PK29406.1_2, PK29493.1_2, PK29793.1,
PK29847.1, PK29878.1
